Fructose and mannose metabolism - Apteryx mantelli mantelli (North Island brown kiwi)
KEGG pathway aam00051
Organism: Apteryx mantelli mantelli (North Island brown kiwi) (Eukaryotes > Animals > Birds > Palaeognathae)
Genes are placed on KEGG's reference pathway by orthology. The organism may not use every step.
Class: Metabolism > Carbohydrate metabolism

GDP-Man biosynthesis, Man => GDP-Man (module M01015, complete in this genome):
(1) D-Mannose => D-Mannose 6-phosphate. ATP + D-Mannose <=> ADP + D-Mannose 6-phosphate (R01326, EC 2.7.1.1). Catalysed by hexokinase: 106490251, 106486937, HKDC1 (106486946), 106491593, 106481982.
(2) D-Mannose 6-phosphate <=> D-Mannose 1-phosphate (R01818, EC 5.4.2.8). Catalysed by phosphomannomutase: PMM2 (106482618), PMM1 (106488220).
(3) D-Mannose 1-phosphate => GDP-mannose. GTP + D-Mannose 1-phosphate <=> Diphosphate + GDP-mannose (R00885, EC 2.7.7.13). Catalysed by mannose-1-phosphate guanylyltransferase: GMPPA (106499088), GMPPB (106492171).

GDP-L-Fuc biosynthesis, GDP-Man => GDP-L-Fuc (module M01016, complete in this genome):
(1) GDP-mannose => GDP-4-dehydro-6-deoxy-D-mannose. GDP-mannose <=> GDP-4-dehydro-6-deoxy-D-mannose + H2O (R00888, EC 4.2.1.47). Catalysed by GDPmannose 4,6-dehydratase: GMDS (106484028).
(2) GDP-4-dehydro-6-deoxy-D-mannose => GDP-L-fucose. GDP-L-fucose + NADP+ <=> GDP-4-dehydro-6-deoxy-D-mannose + NADPH + H+ (R05692, EC 1.1.1.271). Catalysed by GDP-L-fucose synthase: TSTA3 (106496335).

Further reactions:
- D-Fructose 6-phosphate <=> D-Mannose 6-phosphate. D-Mannose 6-phosphate <=> D-Fructose 6-phosphate (R00772, EC 5.3.1.8). Catalysed by mannose-6-phosphate isomerase: MPI (106497774).
- D-Fructose => D-Fructose 6-phosphate. ATP + D-Fructose <=> ADP + D-Fructose 6-phosphate (R00760, EC 2.7.1.1). Catalysed by hexokinase: 106490251, 106486937, HKDC1, 106491593, 106481982.
- D-Fructose 6-phosphate => D-Fructose 1,6-bisphosphate. ATP + D-Fructose 6-phosphate <=> ADP + D-Fructose 1,6-bisphosphate (R00756, EC 2.7.1.11). Catalysed by 6-phosphofructokinase 1: 106491477, PFKP (106489973), PFKL (106493717).
- D-Fructose 1,6-bisphosphate => D-Fructose 6-phosphate. D-Fructose 1,6-bisphosphate + H2O <=> D-Fructose 6-phosphate + Orthophosphate (R00762, EC 3.1.3.11). Catalysed by fructose-1,6-bisphosphatase I: 106486601, 106486602, 106484149, 106484151.
- D-Fructose 1,6-bisphosphate <=> D-Glyceraldehyde 3-phosphate. D-Fructose 1,6-bisphosphate <=> Glycerone phosphate + D-Glyceraldehyde 3-phosphate (R01068, EC 4.1.2.13). Catalysed by fructose-bisphosphate aldolase, class I: ALDOB (106485136), ALDOC (106487798).
- D-Glyceraldehyde 3-phosphate <=> Glycerone phosphate (R01015, EC 5.3.1.1). Catalysed by triosephosphate isomerase (TIM): TPI1 (106497173).
- beta-D-Fructose 2,6-bisphosphate => D-Fructose 6-phosphate. beta-D-Fructose 2,6-bisphosphate + H2O <=> D-Fructose 6-phosphate + Orthophosphate (R00763, EC 3.1.3.46). Catalysed by 6-phosphofructo-2-kinase / fructose-2,6-biphosphatase 3: 106494195; fructose-2,6-bisphosphatase: TIGAR (106489567); 6-phosphofructo-2-kinase / fructose-2,6-biphosphatase 1: 106497489; 6-phosphofructo-2-kinase / fructose-2,6-biphosphatase 2: PFKFB2 (106490988); 6-phosphofructo-2-kinase / fructose-2,6-biphosphatase 4: 106485965.
- D-Fructose 1-phosphate <=> Glycerone phosphate + D-Glyceraldehyde (R02568, EC 4.1.2.13). Catalysed by fructose-bisphosphate aldolase, class I: ALDOB, ALDOC.
- D-Glyceraldehyde => D-Glyceraldehyde 3-phosphate. ATP + D-Glyceraldehyde <=> ADP + D-Glyceraldehyde 3-phosphate (R01059, EC 2.7.1.28). Catalysed by triose/dihydroxyacetone kinase / FAD-AMP lyase (cyclizing): TKFC (106494896).
- beta-D-Fructose 2,6-bisphosphate => beta-D-Fructose 6-phosphate. beta-D-Fructose 2,6-bisphosphate + H2O <=> beta-D-Fructose 6-phosphate + Orthophosphate (R02731, EC 3.1.3.46). Catalysed by 6-phosphofructo-2-kinase / fructose-2,6-biphosphatase 3: 106494195; fructose-2,6-bisphosphatase: TIGAR.
- D-Sorbitol <=> D-Fructose. D-Sorbitol + NAD+ <=> D-Fructose + NADH + H+ (R00875, EC 1.1.1.14). Catalysed by L-iditol 2-dehydrogenase: SORD (106487986).
- D-Sorbitol <=> alpha-D-Glucose. D-Sorbitol + NADP+ <=> alpha-D-Glucose + NADPH + H+ (R01787, EC 1.1.1.21). Catalysed by aldehyde reductase: 106488285, 106488287, 106488362, 106488549, 106488550, 106488552.
- L-Fucose => L-Fucose 1-phosphate. ATP + L-Fucose <=> ADP + L-Fucose 1-phosphate (R03161, EC 2.7.1.52). Catalysed by fucokinase: FUK (106492724).
- L-Fucose 1-phosphate <=> GDP-L-fucose. GTP + L-Fucose 1-phosphate <=> Diphosphate + GDP-L-fucose (R01951, EC 2.7.7.30). Catalysed by fucose-1-phosphate guanylyltransferase: FPGT (106486500).
- L-Fuconate => 2-Dehydro-3-deoxy-L-fuconate. L-Fuconate <=> 2-Dehydro-3-deoxy-L-fuconate + H2O (R03688, EC 4.2.1.68). Catalysed by L-fuconate dehydratase: ENOSF1 (106482226).

Modules complete in this genome:
- GDP-L-Fuc biosynthesis, GDP-Man => GDP-L-Fuc (M01016)
- GDP-Man biosynthesis, Man => GDP-Man (M01015)
- GDP-Man biosynthesis, Fru-6P => GDP-Man (M01000)
